Path2Models BMID000000142356: Aminoacyl-tRNA biosynthesis
Organism: Streptomyces hygroscopicus subsp. jinggangensis (strain 5008)
24 reactions and 33 genes.
The model assigns no subsystems; reactions are grouped by the KEGG pathway of their KEGG reaction, so a group may be only a fragment of its pathway. Arrows are two-way because the pipeline did not curate directions.

1. selenophosphate:L-seryl-tRNASec selenium transferase, EC 2.9.1.1
   H(+) + phosphate + L-selenocysteinyl-tRNA(Sec) <-> selenophosphate + L-seryl-tRNA(Sec)  (intracellular)
   Genes: SHJG_2023

2. L-serine:tRNASec ligase (AMP-forming), EC 6.1.1.11
   H(+) + ATP + L-serine + tRNA(Sec) <-> diphosphate(3-) + AMP + L-seryl-tRNA(Sec)  (intracellular)
   Genes: SHJG_5117

3. L-glutamate:tRNA(Glu) ligase (AMP-forming), EC 6.1.1.17, 6.1.1.24
   ATP + L-glutamate + tRNA(Glu) <-> diphosphate(3-) + AMP + L-glutamyl-tRNA(Glu)  (intracellular)
   Genes: SHJG_6658

4. Glu-tRNA(Gln):L-glutamine amido-ligase(ADP-forming), EC 6.3.5.7
   H2O + ATP + L-glutamine zwitterion + L-glutamyl-tRNA(Glu) <-> 2 H(+) + ADP + L-glutamate + Gln-tRNA(Gln) + phosphate  (intracellular)
   Genes: SHJG_1158 or SHJG_6591 or SHJG_6592 or SHJG_6594

5. Asp-tRNA(Asn):L-glutamine amido-ligase (ADP-forming), EC 6.3.5.6
   H2O + ATP + L-glutamine zwitterion + L-aspartyl-tRNA(Asn) <-> 2 H(+) + ADP + L-glutamate + Asn-tRNA(Asn) + phosphate  (intracellular)
   Genes: SHJG_1158 or SHJG_6591 or SHJG_6592 or SHJG_6594

6. L-Asparagine:tRNA(Asn) ligase (AMP-forming), EC 6.1.1.22
   H(+) + diphosphate(3-) + AMP + Asn-tRNA(Asn) <-> L-asparagine zwitterion + ATP + tRNA(Asn)  (intracellular)
   Genes: SHJG_1665

7. L-Isoleucine:tRNA(Ile) ligase (AMP-forming), EC 6.1.1.5
   H(+) + diphosphate(3-) + AMP + L-isoleucyl-tRNA(Ile) <-> L-isoleucine zwitterion + ATP + tRNA(Ile)  (intracellular)
   Genes: SHJG_3556

8. L-Histidine:tRNA(His) ligase (AMP-forming), EC 6.1.1.21
   H(+) + diphosphate(3-) + AMP + L-histidyl-tRNA(His) <-> L-histidine zwitterion + ATP + tRNA(His)  (intracellular)
   Genes: SHJG_2932

9. L-Phenylalanine:tRNA(Ala) ligase (AMP-forming), EC 6.1.1.20
   H(+) + diphosphate(3-) + AMP + L-phenylalanyl-tRNA(Phe) <-> ATP + tRNA(Phe) + L-phenylalanine  (intracellular)
   Genes: SHJG_3032 or SHJG_3033

10. L-Arginine:tRNA(Arg) ligase (AMP-forming), EC 6.1.1.19
   2 H(+) + diphosphate(3-) + AMP + Arg-tRNA(Arg) <-> ATP + L-argininium(1+) + tRNA(Arg)  (intracellular)
   Genes: SHJG_5618 or SHJG_6432

11. L-Cysteine:tRNA(Cys) ligase (AMP-forming), EC 6.1.1.16
   H(+) + ATP + L-cysteine zwitterion + tRNA(Cys) <-> diphosphate(3-) + AMP + L-cysteinyl-tRNA(Cys)  (intracellular)
   Genes: SHJG_4856

12. glycine:tRNA(Gly) ligase (AMP-forming), EC 6.1.1.14
   H(+) + diphosphate(3-) + AMP + glycyl-tRNA(Gly) <-> glycine + ATP + tRNA(Gly)  (intracellular)
   Genes: SHJG_3979

13. L-Aspartate:tRNA(Asp) ligase (AMP-forming), EC 6.1.1.12, 6.1.1.23
   ATP + L-aspartate(1-) + tRNA(Asp) <-> diphosphate(3-) + AMP + L-aspartyl-tRNA(Asn)  (intracellular)
   Genes: SHJG_5278

14. L-Serine:tRNA(Ser) ligase (AMP-forming), EC 6.1.1.11
   H(+) + diphosphate(3-) + AMP + L-seryl-tRNA(Ser) <-> ATP + L-serine + tRNA(Ser)  (intracellular)
   Genes: SHJG_5117

15. L-Methionine:tRNAMet ligase (AMP-forming), EC 6.1.1.10
   H(+) + diphosphate(3-) + AMP + Met-tRNA(Met) <-> ATP + L-methionine zwitterion + tRNA(Met)  (intracellular)
   Genes: SHJG_5280 or SHJG_6181

16. L-Valine:tRNAVal ligase (AMP-forming), EC 6.1.1.9
   H(+) + diphosphate(3-) + AMP + L-valyl-tRNA(Val) <-> L-valine zwitterion + ATP + tRNA(Val)  (intracellular)
   Genes: SHJG_4108

17. L-Alanine:tRNA(Ala) ligase (AMP-forming), EC 6.1.1.7
   H(+) + diphosphate(3-) + AMP + Ala-tRNA(Ala) <-> ATP + L-alanine zwitterion + tRNA(Ala)  (intracellular)
   Genes: SHJG_2925

18. L-Lysine:tRNALys ligase (AMP-forming), EC 6.1.1.6
   H(+) + ATP + L-lysinium(1+) + MNXM95609 <-> diphosphate(3-) + AMP + L-lysyl-tRNA(Lys)  (intracellular)
   Genes: SHJG_3655 or SHJG_5541 or SHJG_5619 or SHJG_7869

19. L-Leucine:tRNA(Leu) ligase (AMP-forming), EC 6.1.1.4
   H(+) + diphosphate(3-) + AMP + Leu-tRNA(Leu) <-> L-leucine zwitterion + ATP + tRNA(Leu)  (intracellular)
   Genes: SHJG_4065

20. L-Threonine:tRNA(Thr) ligase (AMP-forming), EC 6.1.1.3
   H(+) + diphosphate(3-) + AMP + L-threonyl-tRNA(Thr) <-> L-threonine zwitterion + ATP + tRNA(Thr)  (intracellular)
   Genes: SHJG_2955 or SHJG_5295

21. L-Tryptophan -tRNA(Trp) ligase (AMP-forming), EC 6.1.1.2
   H(+) + diphosphate(3-) + AMP + L-tryptophyl-tRNA(Trp) <-> ATP + tRNA(Trp) + L-tryptophan zwitterion  (intracellular)
   Genes: SHJG_5591 or SHJG_5967

22. L-Tyrosine:tRNA(Tyr) ligase (AMP-forming), EC 6.1.1.1
   H(+) + diphosphate(3-) + AMP + L-tyrosyl-tRNA(Tyr) <-> ATP + L-tyrosine zwitterion + tRNA(Tyr)  (intracellular)
   Genes: SHJG_3269

23. L-proline:tRNA(Pro) ligase (AMP-forming), EC 6.1.1.15
   H(+) + diphosphate(3-) + AMP + L-prolyl-tRNA(Pro) <-> L-proline + ATP + tRNA(Pro)  (intracellular)
   Genes: SHJG_6788

24. 10-Formyltetrahydrofolate:L-methionyl-tRNA N-formyltransferase, EC 2.1.2.9
   (6S)-5,6,7,8-tetrahydrofolate + N-formylmethionyl-tRNA(fMet) <-> 10-formyltetrahydrofolate(2-) + Met-tRNA(Met)  (intracellular)
   Genes: SHJG_2898

Genes: SHJG_2023, SHJG_2898, SHJG_6658, SHJG_3556, SHJG_1665, SHJG_2932, SHJG_3032, SHJG_3033, SHJG_5618, SHJG_6432, SHJG_4856, SHJG_3979, SHJG_5278, SHJG_5117, SHJG_5280, SHJG_6181, SHJG_4108, SHJG_2925, SHJG_3655, SHJG_5541, SHJG_5619, SHJG_7869, SHJG_4065, SHJG_2955, SHJG_5295, SHJG_5591, SHJG_5967, SHJG_3269, SHJG_6788, SHJG_1158, SHJG_6591, SHJG_6592, SHJG_6594